EMBL GEMs Rhizobium etli CFN 42: Lysine metabolism
Organism: Rhizobium etli CFN 42
16 reactions and 12 genes.
The model file names no subsystems; reactions are grouped by the subsystem or pathway that their identifiers have in BiGG, VMH, KEGG or MetaCyc, so a group may be only a fragment of its pathway.

- L-Lysine + O2 → CO2 + H+ + H2O + 5-Aminopentanamide in the cytosol. Lysine oxygenase (EC 1.13.12.2), no gene assigned.
- H2O + 5-Aminopentanamide → 5-Aminopentanoate + Ammonia in the cytosol. APENTAMAH (EC 3.5.1.30), no gene assigned.
- 2-Oxoglutarate + 5-Aminopentanoate ⇌ L-Glutamate + 5-Oxopentanoate in the cytosol. 5-aminopentanoate:2-oxoglutarate aminotransferase (EC 2.6.1.48), encoded by WP_011423490.1 or WP_011425253.1.
- L-Glutamate + 2 Oxoadipate ⇌ 2-Oxoglutarate + L 2 Aminoadipate in the cytosol. 2 aminoadipate transaminase (EC 2.6.1.39), no gene assigned.
- 2-Oxoglutarate + D-Lysine ⇌ D-Glutamate + 6-Amino-2-oxohexanoate in the cytosol. D Lysine2 oxoglutarate aminotransferase, no gene assigned.
- 6-Amino-2-oxohexanoate ⇌ H2O + Delta1-Piperideine-2-carboxylate in the cytosol. PPD2CSPp spontaneous cyclization reaction, no gene assigned.
- H+ + Nicotinamide adenine dinucleotide phosphate - reduced + Delta1-Piperideine-2-carboxylate → Nicotinamide adenine dinucleotide phosphate + L-Pipecolate in the cytosol. L PipecolateNADP 2 oxidoreductase (EC 1.5.1.21), encoded by WP_011428672.1.
- O2 + L-Pipecolate → H+ + Hydrogen peroxide + 2,3,4,5-Tetrahydropyridine-2-carboxylate in the cytosol. L Pipecolateoxygen 1 6 oxidoreductase (EC 1.5.3.7), encoded by WP_011427240.1.
- H+ + H2O + 2,3,4,5-Tetrahydropyridine-2-carboxylate ⇌ L 2 Aminoadipate 6 semialdehyde in the cytosol. AAPSAS (EC 1.2.1.31, 1.4.1.18), no gene assigned.
- H2O + Nicotinamide adenine dinucleotide + L 2 Aminoadipate 6 semialdehyde → 2 H+ + Nicotinamide adenine dinucleotide - reduced + L 2 Aminoadipate in the cytosol. L-aminoadipate-semialdehyde dehydrogenase (NADH) (EC 1.2.1.31), encoded by WP_011427241.1.
- H2O + Nicotinamide adenine dinucleotide + 5-Oxopentanoate → 2 H+ + Nicotinamide adenine dinucleotide - reduced + Glutarate in the cytosol. Glutarate-semialdehyde:NAD+ oxidoreductase (EC 1.2.1.20), encoded by WP_011425820.1 or WP_011426130.1 or WP_011427659.1.
- ATP + Coenzyme A + Glutarate → ADP + Phosphate + Glutaryl-CoA in the cytosol. Glutaryl-CoA synthetase (EC 6.2.1.6), encoded by WP_011427084.1.
- Flavin adenine dinucleotide oxidized + H+ + Glutaryl-CoA → Crotonoyl-CoA + CO2 + Flavin adenine dinucleotide reduced in the cytosol. Glutaryl-CoA dehydrogenase (citosol) (EC 1.3.99.7), encoded by WP_011428126.1.
- L-Lysine ⇌ D-Lysine in the cytosol. Lysine racemase (EC 5.1.1.9), no gene assigned.
- H+ + 2 Oxoadipate + Lipoamide → CO2 + S-Glutaryldihydrolipoamide in the cytosol. 2 Oxoadipatelipoamde 2 oxidoreductase decarboxylating and acceptor succinylating (EC 1.2.4.2), encoded by WP_011427082.1.
- Coenzyme A + S-Glutaryldihydrolipoamide → Dihydrolipoamide + Glutaryl-CoA in the cytosol. Glutaryl CoAdihydrolipoamide S succinyltransferase (EC 2.3.1.61), encoded by WP_011427083.1.

Genes: WP_011428672.1, WP_011427241.1, WP_011423490.1, WP_011425253.1, WP_011427084.1, WP_011427083.1, WP_011428126.1, WP_011427240.1, WP_011427082.1, WP_011425820.1, WP_011426130.1, WP_011427659.1